Wybutosine-tRNA(Phe) biosynthesis in Centropus unirufus

Class: tRNA modification. Proteins placed by automatic annotation (unreviewed entries).

Member: tRNA 4-demethylwyosine synthase (AdoMet-dependent) (EC 4.1.3.44). Genes: Tyw1 (CENUNI_R07219, A0A7K4ZXD3)
  N(1)-methylguanosine(37) in tRNA(Phe) + pyruvate + S-adenosyl-L-methionine = 4-demethylwyosine(37) in tRNA(Phe) + 5'-deoxyadenosine + L-methionine + CO2 + H2O [RHEA:36347]
Member: tRNA(Phe) 7-[(3-amino-3-carboxypropyl)-4-demethylwyosine(37)-N(4)]-methyltransferase (EC 2.1.1.282). Genes: Tyw3 (CENUNI_R03775, A0A7K4ZQM8)
  4-demethyl-7-[(3S)-3-amino-3-carboxypropyl]wyosine(37) in tRNA(Phe) + S-adenosyl-L-methionine = 7-[(3S)-3-amino-3-carboxypropyl]wyosine(37) in tRNA(Phe) + S-adenosyl-L-homocysteine + H(+) [RHEA:36635]
